Heme A biosynthesis in Rhizobium sophoriradicis

Class: Porphyrin-containing compound metabolism. Proteins placed by automatic annotation (unreviewed entries).

Sub-pathway: heme A from heme O
Step 1 of 1: heme a synthase (EC 1.17.99.9). Genes: ctaA (CPT34_04295, A0A2A5KYP8)
  Fe(II)-heme o + 2 A + H2O = Fe(II)-heme a + 2 AH2 [RHEA:63388]
